Prephenate biosynthesis in Sporofaciens musculi

Class: Metabolic intermediate biosynthesis. Proteins placed by automatic annotation (unreviewed entries).

Sub-pathway: prephenate from chorismate
Step 1 of 1: chorismate mutase (EC 5.4.99.5); prephenate dehydratase (EC 4.2.1.51). Genes: pheA (GN277_10505, A0A7X3SIQ3)
  chorismate = prephenate [RHEA:13897]
  prephenate + H(+) = 3-phenylpyruvate + CO2 + H2O [RHEA:21648]
